MapMan bin: Cellular respiration > oxidative phosphorylation > NADH dehydrogenase complex > non-core modules > beta subcomplex > component NDUFB10
Species: Arabidopsis thaliana
Database: MapMan bin assignment (PLAZA 5.0)
Identifier: 2.4.1.4.2.8
Parent bin: Cellular respiration > oxidative phosphorylation > NADH dehydrogenase complex > non-core modules > beta subcomplex

Genes assigned to this bin (2):
- AT3G18410 (NADH dehydrogenase ubiquinone 1 beta subcomplex subunit 10-B-like protein (Complex I subunit NDUFS6))
- AT1G49140 (NADH dehydrogenase ubiquinone 1 beta subcomplex subunit 10-B-like protein (Complex I subunit NDUFS6))
